Upstream protein: AKAP5
Organism: Homo sapiens
Modification: phosphorylation
Evidence: text mining, prediction, high-throughput screens or automatic expansion of pathway diagrams; not curated as such by hand; the effect may be indirect
Protein name: A-kinase anchor protein 5

Proteins and sites reported downstream:
- GRIA1: Ser849 [REACH; PMID 20428246]; Ser863 [REACH; PMID 20428246, 22217700, 28154077]